Organism: Gossypium raimondii
Source: PlantRegMap
Method: promoter scan with the factor's binding motif, no further support

Genes with the motif in their promoter (606):
Gorai.001G006300, Gorai.001G026500, Gorai.001G028100, Gorai.001G028800, Gorai.001G040600, Gorai.001G047000, Gorai.001G047700, Gorai.001G049400, Gorai.001G051700, Gorai.001G055200, Gorai.001G070800, Gorai.001G073400, Gorai.001G077800, Gorai.001G078100, Gorai.001G089500, Gorai.001G092800, Gorai.001G093100, Gorai.001G100200, Gorai.001G101400, Gorai.001G101500, Gorai.001G117200, Gorai.001G117600, Gorai.001G122700, Gorai.001G125300, Gorai.001G160200,
Gorai.001G160600, Gorai.001G164600, Gorai.001G175100, Gorai.001G177300, Gorai.001G184600, Gorai.001G196200, Gorai.001G196800, Gorai.001G215100, Gorai.001G233300, Gorai.001G238400, Gorai.001G238500, Gorai.001G242800, Gorai.001G249600, Gorai.001G254800, Gorai.001G260700, Gorai.001G267500, Gorai.001G271300, Gorai.001G274200, Gorai.001G276600, Gorai.001G276700, Gorai.001G276800, Gorai.002G004200, Gorai.002G008500, Gorai.002G017000, Gorai.002G031300,
Gorai.002G039100, Gorai.002G068500, Gorai.002G078800, Gorai.002G081000, Gorai.002G105900, Gorai.002G112700, Gorai.002G113800, Gorai.002G115100, Gorai.002G116100, Gorai.002G124300, Gorai.002G124400, Gorai.002G124700, Gorai.002G125300, Gorai.002G125700, Gorai.002G128400, Gorai.002G138600, Gorai.002G152900, Gorai.002G163100, Gorai.002G166300, Gorai.002G180500, Gorai.002G181000, Gorai.002G183600, Gorai.002G183900, Gorai.002G185200, Gorai.002G188500,
Gorai.002G202300, Gorai.002G208600, Gorai.002G210900, Gorai.002G219800, Gorai.002G226000, Gorai.002G231300, Gorai.002G240700, Gorai.002G244600, Gorai.002G251700, Gorai.002G253200, Gorai.002G268800, Gorai.003G001400, Gorai.003G002200, Gorai.003G006500, Gorai.003G011400, Gorai.003G013300, Gorai.003G021300, Gorai.003G034600, Gorai.003G043200, Gorai.003G054000, Gorai.003G064300, Gorai.003G065700, Gorai.003G068700, Gorai.003G072300, Gorai.003G082500,
Gorai.003G091300, Gorai.003G092500, Gorai.003G098300, Gorai.003G100800, Gorai.003G101500, Gorai.003G112000, Gorai.003G131900, Gorai.003G134600, Gorai.003G136200, Gorai.003G137500, Gorai.003G137600, Gorai.003G166500, Gorai.003G166900, Gorai.003G185600, Gorai.004G004900, Gorai.004G007900, Gorai.004G018200, Gorai.004G019300, Gorai.004G024600, Gorai.004G024700, Gorai.004G029700, Gorai.004G030600, Gorai.004G031100, Gorai.004G032400, Gorai.004G034300,
Gorai.004G035400, Gorai.004G039100, Gorai.004G046300, Gorai.004G047000, Gorai.004G052100, Gorai.004G061300, Gorai.004G070400, Gorai.004G075000, Gorai.004G080500, Gorai.004G083100, Gorai.004G097300, Gorai.004G099600, Gorai.004G100900, Gorai.004G104100, Gorai.004G104300, Gorai.004G104700, Gorai.004G106300, Gorai.004G107100, Gorai.004G107400, Gorai.004G118400, Gorai.004G121000, Gorai.004G121600, Gorai.004G126200, Gorai.004G127300, Gorai.004G133900,
Gorai.004G137100, Gorai.004G147800, Gorai.004G149900, Gorai.004G152800, Gorai.004G156600, Gorai.004G159100, Gorai.004G164900, Gorai.004G167700, Gorai.004G170800, Gorai.004G171300, Gorai.004G177800, Gorai.004G183700, Gorai.004G188500, Gorai.004G194200, Gorai.004G201900, Gorai.004G202600, Gorai.004G202900, Gorai.004G203100, Gorai.004G204600, Gorai.004G208800, Gorai.004G222400, Gorai.004G225400, Gorai.004G228800, Gorai.004G230000, Gorai.004G231200,
Gorai.004G234300, Gorai.004G243000, Gorai.004G261500, Gorai.004G265800, Gorai.004G267400, Gorai.004G271700, Gorai.004G273300, Gorai.004G274400, Gorai.004G276100, Gorai.004G285200, Gorai.005G014000, Gorai.005G019600, Gorai.005G025500, Gorai.005G045400, Gorai.005G056100, Gorai.005G056200, Gorai.005G059600, Gorai.005G065500, Gorai.005G067300, Gorai.005G069600, Gorai.005G077300, Gorai.005G078800, Gorai.005G096700, Gorai.005G099800, Gorai.005G103200,
Gorai.005G117000, Gorai.005G133500, Gorai.005G154500, Gorai.005G158100, Gorai.005G167000, Gorai.005G170400, Gorai.005G179400, Gorai.005G187600, Gorai.005G190500, Gorai.005G193900, Gorai.005G197900, Gorai.005G207100, Gorai.005G211900, Gorai.005G215800, Gorai.005G216500, Gorai.005G221100, Gorai.005G224500, Gorai.005G231500, Gorai.005G234200, Gorai.005G260400, Gorai.006G016700, Gorai.006G022200, Gorai.006G022300, Gorai.006G027600, Gorai.006G030100,
Gorai.006G034600, Gorai.006G043000, Gorai.006G048200, Gorai.006G056300, Gorai.006G062200, Gorai.006G065400, Gorai.006G069600, Gorai.006G071200, Gorai.006G072300, Gorai.006G100700, Gorai.006G101600, Gorai.006G102300, Gorai.006G104400, Gorai.006G105000, Gorai.006G111000, Gorai.006G112400, Gorai.006G113300, Gorai.006G118100, Gorai.006G120500, Gorai.006G120600, Gorai.006G144000, Gorai.006G147900, Gorai.006G150200, Gorai.006G159500, Gorai.006G171600,
Gorai.006G181900, Gorai.006G182700, Gorai.006G183000, Gorai.006G183600, Gorai.006G190400, Gorai.006G200400, Gorai.006G203300, Gorai.006G203800, Gorai.006G219800, Gorai.006G222800, Gorai.006G228100, Gorai.006G237200, Gorai.006G237600, Gorai.006G240900, Gorai.006G257700, Gorai.006G273500, Gorai.007G002000, Gorai.007G004800, Gorai.007G006000, Gorai.007G010200, Gorai.007G015900, Gorai.007G018700, Gorai.007G019800, Gorai.007G029300, Gorai.007G031000,
Gorai.007G035900, Gorai.007G036700, Gorai.007G049700, Gorai.007G053100, Gorai.007G054800, Gorai.007G073500, Gorai.007G081800, Gorai.007G083600, Gorai.007G092600, Gorai.007G101600, Gorai.007G111400, Gorai.007G116200, Gorai.007G122300, Gorai.007G124800, Gorai.007G126300, Gorai.007G130300, Gorai.007G137600, Gorai.007G137700, Gorai.007G143100, Gorai.007G150200, Gorai.007G153100, Gorai.007G166400, Gorai.007G171700, Gorai.007G173300, Gorai.007G187800,
Gorai.007G194200, Gorai.007G198400, Gorai.007G219500, Gorai.007G222200, Gorai.007G233800, Gorai.007G241600, Gorai.007G241900, Gorai.007G245700, Gorai.007G250000, Gorai.007G286500, Gorai.007G288800, Gorai.007G299800, Gorai.007G321900, Gorai.007G359300, Gorai.007G361300, Gorai.008G003300, Gorai.008G015600, Gorai.008G019200, Gorai.008G019300, Gorai.008G020900, Gorai.008G021600, Gorai.008G022200, Gorai.008G026000, Gorai.008G040700, Gorai.008G056500,
Gorai.008G058300, Gorai.008G063700, Gorai.008G072500, Gorai.008G072600, Gorai.008G075600, Gorai.008G077600, Gorai.008G079300, Gorai.008G087100, Gorai.008G091600, Gorai.008G092300, Gorai.008G103500, Gorai.008G103600, Gorai.008G112700, Gorai.008G112800, Gorai.008G117500, Gorai.008G119100, Gorai.008G120000, Gorai.008G125600, Gorai.008G133100, Gorai.008G134300, Gorai.008G146000, Gorai.008G147800, Gorai.008G156900, Gorai.008G160500, Gorai.008G169900,
Gorai.008G181800, Gorai.008G184400, Gorai.008G188600, Gorai.008G210100, Gorai.008G216700, Gorai.008G223700, Gorai.008G227000, Gorai.008G233700, Gorai.008G237100, Gorai.008G251000, Gorai.008G252300, Gorai.008G260200, Gorai.008G261400, Gorai.008G263000, Gorai.008G263100, Gorai.008G269900, Gorai.008G271000, Gorai.008G271100, Gorai.008G276800, Gorai.008G284900, Gorai.008G286400, Gorai.008G290300, Gorai.008G298700, Gorai.009G006400, Gorai.009G012800,
Gorai.009G017600, Gorai.009G021100, Gorai.009G021300, Gorai.009G021400, Gorai.009G022300, Gorai.009G024600, Gorai.009G024700, Gorai.009G026500, Gorai.009G029900, Gorai.009G031300, Gorai.009G037000, Gorai.009G041100, Gorai.009G041200, Gorai.009G042700, Gorai.009G042800, Gorai.009G047700, Gorai.009G047800, Gorai.009G049100, Gorai.009G053700, Gorai.009G075600, Gorai.009G083900, Gorai.009G089300, Gorai.009G089600, Gorai.009G100400, Gorai.009G107800,
Gorai.009G121000, Gorai.009G121700, Gorai.009G125000, Gorai.009G128600, Gorai.009G131500, Gorai.009G134600, Gorai.009G139000, Gorai.009G151000, Gorai.009G151700, Gorai.009G153100, Gorai.009G155500, Gorai.009G157600, Gorai.009G159200, Gorai.009G160500, Gorai.009G166000, Gorai.009G176300, Gorai.009G181100, Gorai.009G181500, Gorai.009G186900, Gorai.009G188200, Gorai.009G189500, Gorai.009G190400, Gorai.009G192800, Gorai.009G193500, Gorai.009G196100,
Gorai.009G197900, Gorai.009G204500, Gorai.009G207900, Gorai.009G215500, Gorai.009G217300, Gorai.009G218900, Gorai.009G219300, Gorai.009G234900, Gorai.009G235300, Gorai.009G236300, Gorai.009G242600, Gorai.009G246700, Gorai.009G251200, Gorai.009G257800, Gorai.009G258000, Gorai.009G258100, Gorai.009G263600, Gorai.009G272700, Gorai.009G276500, Gorai.009G282200, Gorai.009G304600, Gorai.009G307600, Gorai.009G334000, Gorai.009G336700, Gorai.009G337400,
Gorai.009G337600, Gorai.009G341600, Gorai.009G342900, Gorai.009G344000, Gorai.009G346300, Gorai.009G349500, Gorai.009G359700, Gorai.009G379300, Gorai.009G387000, Gorai.009G392700, Gorai.009G401100, Gorai.009G402200, Gorai.009G403100, Gorai.009G403900, Gorai.009G405300, Gorai.009G408700, Gorai.009G414200, Gorai.009G417500, Gorai.009G417800, Gorai.009G418100, Gorai.009G447500, Gorai.009G452100, Gorai.009G454500, Gorai.010G010800, Gorai.010G022400,
Gorai.010G028400, Gorai.010G039500, Gorai.010G049700, Gorai.010G050300, Gorai.010G051800, Gorai.010G052900, Gorai.010G075600, Gorai.010G079400, Gorai.010G083000, Gorai.010G083200, Gorai.010G086600, Gorai.010G088600, Gorai.010G099200, Gorai.010G101000, Gorai.010G103700, Gorai.010G105700, Gorai.010G110600, Gorai.010G123000, Gorai.010G144500, Gorai.010G155900, Gorai.010G159400, Gorai.010G163500, Gorai.010G167800, Gorai.010G176100, Gorai.010G177100,
Gorai.010G196300, Gorai.010G224900, Gorai.010G240800, Gorai.010G256500, Gorai.011G007800, Gorai.011G008700, Gorai.011G022700, Gorai.011G024700, Gorai.011G025300, Gorai.011G026900, Gorai.011G041100, Gorai.011G043000, Gorai.011G060400, Gorai.011G084300, Gorai.011G087400, Gorai.011G095400, Gorai.011G096900, Gorai.011G105400, Gorai.011G108000, Gorai.011G114900, Gorai.011G115100, Gorai.011G127800, Gorai.011G131600, Gorai.011G141700, Gorai.011G149800,
Gorai.011G161400, Gorai.011G183800, Gorai.011G185500, Gorai.011G185700, Gorai.011G186900, Gorai.011G190700, Gorai.011G204600, Gorai.011G204700, Gorai.011G208800, Gorai.011G217400, Gorai.011G268700, Gorai.011G277300, Gorai.011G280100, Gorai.011G289800, Gorai.012G004400, Gorai.012G010800, Gorai.012G046800, Gorai.012G061200, Gorai.012G063900, Gorai.012G066100, Gorai.012G074400, Gorai.012G086900, Gorai.012G093100, Gorai.012G093300, Gorai.012G096400,
Gorai.012G104900, Gorai.012G108500, Gorai.012G110200, Gorai.012G114700, Gorai.012G124500, Gorai.012G126900, Gorai.012G130100, Gorai.012G162000, Gorai.012G168300, Gorai.012G173000, Gorai.012G182000, Gorai.012G186600, Gorai.013G000800, Gorai.013G010500, Gorai.013G016500, Gorai.013G016900, Gorai.013G037300, Gorai.013G042800, Gorai.013G045300, Gorai.013G046900, Gorai.013G061900, Gorai.013G062500, Gorai.013G065000, Gorai.013G065100, Gorai.013G066700,
Gorai.013G071400, Gorai.013G071800, Gorai.013G081500, Gorai.013G083200, Gorai.013G089000, Gorai.013G092000, Gorai.013G101200, Gorai.013G137500, Gorai.013G137600, Gorai.013G137700, Gorai.013G140800, Gorai.013G153300, Gorai.013G155600, Gorai.013G193800, Gorai.013G197100, Gorai.013G212200, Gorai.013G213000, Gorai.013G217900, Gorai.013G228900, Gorai.013G238100, Gorai.013G238600, Gorai.013G242800, Gorai.013G254800, Gorai.013G257800, Gorai.013G258300,
Gorai.013G260300, Gorai.013G265200, Gorai.N013300, Gorai.N015300, Gorai.N015700, Gorai.N023500

Regulon: Gorai.013G061100 targets
